Organism: Homo sapiens

Components:
1. ARHGEF10 (Rho guanine nucleotide exchange factor 10, UniProt O15013)
2. EPHB2 (Ephrin type-B receptor 2, UniProt P29323)
3. ARHGEF10L (Rho guanine nucleotide exchange factor 10-like protein, UniProt Q9HCE6)

hu.MAP: huMAP3_09549.1
Evidence: machine learning method evidence used in automatic assertion (ECO:0008004)

Complex: Predicted complex ARHGEF10-ARHGEF10L-EPHB2
Complex Portal accession: CPX-14722